# Photosynthesis > photophosphorylation > linear electron flow

Organism: Lotus japonicus
Source: MapMan bin assignment (PLAZA 5.0)

Photosynthesis > photophosphorylation > linear electron flow > ferredoxin electron carrier activities (6):
- Lj4g0008037
- Lj6g0018866
- Lj3g0011788
- Lj1g0028158
- Lj4g0025027
- LjContig00408g0008879

Photosynthesis > photophosphorylation > linear electron flow > ferredoxin-NADP reductase (FNR) activity (5):
- Lj1g0026899
- Lj3g0013404
- Lj4g0026452
- Lj3g0001588
- Lj3g0001091

Identifier: 1.1.5
Parent bin: Photosynthesis > photophosphorylation
Child terms with annotated genes: Photosynthesis > photophosphorylation > linear electron flow > ferredoxin electron carrier activities (6); Photosynthesis > photophosphorylation > linear electron flow > ferredoxin-NADP reductase (FNR) activity (5)
